Fatty Acid Elongation (Saturated) (SMP0644193, PW684538)

Organism: Yersinia frederiksenii ATCC 33641
Category: Metabolite Pathway / Metabolic
Propagated by homology from SMP0000819

Compounds and other labels in the diagram
(3R)-3-Hydroxyacyl-[acyl-carrier protein] ; 2,3,4-saturated fatty acyl-[acp] ; 3-Oxoacyl-[acyl-carrier protein]; acetoacetyl-[acp]; Acetyl-CoA; a holo-[acyl-carrier protein]; a malonyl-[acp]; Fatty acid; Malonyl-CoA; NAD; NADH; NADP; NADPH; trans-2-enoyl-[acyl-carrier protein]

Description
The fatty acid elongation pathway shows an elongation cycle of an acyl-ACP chain by adding two carbons. Acetoacetyl-acp is produced from interaction of 3-oxoacyl-acp synthase 3 with malonyl-acp and Acetyl-CoA, and then Acetoacetyl-acp produce a 3-oxoacyl acp spontaneously. 3-oxoacyl acp will undergo the cycles of the elongation. The first step is converting the oxoacyl acp into a (3R) 3-hydroxyacyl(acp) through a 3-oxoacyl[acp] reductase.This second step converts the hydroxyacyl into a trans 2 enoyl acp through a protein complex conformed of a hydroxomyristoyl dehydratase and a hydroxydecanoyl dehydratase. The third step can be reached through two different reactions with a enoyl-acp reductase, involving NADPH or NADH. This leads to the production of a 2,3,4-saturated fatty acyl acp. For the final step the 2,3,4 fatty acyl acp is turned into a oxoacyl acp through a 3-oxoacyl acp synthase protein complex. The products of multiple of the elongation cycle are phospholipids, lipoproteins (saturated fatty acids), lauric and other fatty acid-containing compounds.